(R)-pantothenate biosynthesis in Sneathiella chungangensis

Class: Cofactor biosynthesis. Proteins placed by automatic annotation (unreviewed entries).

Sub-pathway: (R)-pantoate from 3-methyl-2-oxobutanoate
Step 2 of 2: 2-dehydropantoate 2-reductase (EC 1.1.1.169). Genes: GQF03_03235 (A0A845MC82), GQF03_07640 (A0A845MG15), GQF03_11160 (A0A845MGS7)
  (R)-pantoate + NADP(+) = 2-dehydropantoate + NADPH + H(+) [RHEA:16233]
